Arginine and proline metabolism in Phaeospirillum molischianum DSM 120
Subsystem of EMBL GEMs Phaeospirillum molischianum DSM 120, a genome-scale metabolic model of Phaeospirillum molischianum DSM 120. It holds 26 reactions and 17 genes.
The model file names no subsystems; reactions are grouped by the subsystem or pathway that their identifiers have in BiGG, VMH, KEGG or MetaCyc, so a group may be only a fragment of its pathway.

1. Acetylornithine deacetylase, EC 3.5.1.16
   N2-Acetyl-L-ornithine + H2O → Acetate + Ornithine  (cytosol)
   Genes: WP_002730993.1

2. Ornithine carbamoyltransferase, EC 2.1.3.3
   Carbamoyl phosphate + Ornithine ⇌ L-Citrulline + H+ + Phosphate  (cytosol)
   Genes: WP_002730280.1

3. Argininosuccinate synthase, EC 6.3.4.5
   L-Aspartate + ATP + L-Citrulline → AMP + N(omega)-(L-Arginino)succinate + H+ + Diphosphate  (cytosol)
   Genes: WP_002728629.1

4. Argininosuccinate lyase, EC 4.3.2.1
   N(omega)-(L-Arginino)succinate ⇌ L-Arginine + Fumarate  (cytosol)
   Genes: WP_002729095.1

5. Ornithine Decarboxylase, EC 4.1.1.17
   H+ + Ornithine → CO2 + Putrescine  (cytosol)
   Genes: WP_002725153.1

6. Putrescine Transaminase, EC 2.6.1.82
   2-Oxoglutarate + Putrescine → 4-Aminobutanal + L-Glutamate  (cytosol)

7. N-acetylglutamate synthase, EC 2.3.1.1
   Acetyl-CoA + L-Glutamate → N-Acetyl-L-glutamate + CoA + H+  (cytosol)
   Genes: WP_002729200.1

8. Acetylglutamate kinase, EC 2.7.2.8
   N-Acetyl-L-glutamate + ATP → N-Acetyl-L-glutamyl 5-phosphate + ADP  (cytosol)
   Genes: WP_002726989.1

9. N-acetyl-g-glutamyl-phosphate reductase, EC 1.2.1.38
   N-Acetyl-L-glutamate 5-semialdehyde + NADP+ + Phosphate ⇌ N-Acetyl-L-glutamyl 5-phosphate + H+ + NADPH  (cytosol)

10. Acetylornithine transaminase, EC 2.6.1.11
   N2-Acetyl-L-ornithine + 2-Oxoglutarate ⇌ N-Acetyl-L-glutamate 5-semialdehyde + L-Glutamate  (cytosol)
   Genes: WP_002726706.1 or WP_002730281.1

11. N-acetylornithine deacetylase
   N-Acetyl-L-glutamate 5-semialdehyde + H2O → Acetate + L-Glutamate 5-semialdehyde  (cytosol)
   Genes: WP_002730993.1

12. L-glutamate 5-semialdehyde dehydratase (spontaneous)
   L-Glutamate 5-semialdehyde → 1-Pyrroline-5-carboxylate + H+ + H2O  (cytosol)
   Genes: none (spontaneous)

13. Pyrroline-5-carboxylate reductase, EC 1.5.1.2
   1-Pyrroline-5-carboxylate + 2 H+ + NADPH → NADP+ + L-Proline  (cytosol)
   Genes: WP_002728750.1

14. Pyrroline-5-carboxylate reductase(nadh), EC 1.5.99.8
   1-Pyrroline-5-carboxylate + 2 H+ + NADH → NAD+ + L-Proline  (cytosol)
   Genes: WP_002728750.1

15. Glutamate 5-kinase, EC 2.7.2.11
   ATP + L-Glutamate → ADP + L-Glutamate 5-phosphate  (cytosol)
   Genes: WP_040567030.1

16. Glutamate-5-semialdehyde dehydrogenase, EC 1.2.1.41
   L-Glutamate 5-phosphate + H+ + NADPH → L-Glutamate 5-semialdehyde + NADP+ + Phosphate  (cytosol)
   Genes: WP_002729641.1

17. Spermidine synthase, EC 2.5.1.16
   S-Adenosylmethioninamine + Putrescine → 5-Methylthioadenosine + H+ + Spermidine  (cytosol)

18. 5  methylthioadenosine phosphorylase, EC 2.4.2.28
   5-Methylthioadenosine + Phosphate → Adenine + 5-Methylthio-5-deoxy-D-ribose 1-phosphate  (cytosol)
   Genes: WP_002725492.1

19. 5-methylthioribose-1-phosphate isomerase, EC 5.3.1.23
   5-Methylthio-5-deoxy-D-ribose 1-phosphate ⇌ 5-Methylthio-5-deoxy-D-ribulose 1-phosphate  (cytosol)
   Genes: WP_002730345.1

20. 5-Methylthio-5-deoxy-D-ribulose 1-phosphate dehydratase, EC 4.2.1.109
   5-Methylthio-5-deoxy-D-ribulose 1-phosphate → H2O + 2,3-diketo-5-methylthio-1-phosphopentane  (cytosol)

21. 2,3-diketo-5-methylthio-1-phosphopentane degradation reaction
   3 H2O + 2 NAD+ + 2,3-diketo-5-methylthio-1-phosphopentane → Formate + 4 H+ + 2 NADH + Phosphate + 2-keto-4-methylthiobutyrate  (cytosol)

22. Ornithine transaminase, EC 2.6.1.13
   2-Oxoglutarate + Ornithine → L-Glutamate + L-Glutamate 5-semialdehyde  (cytosol)
   Genes: WP_002726706.1

23. Adenosylmethionine decarboxylase, EC 4.1.1.50
   S-Adenosyl-L-methionine + H+ → S-Adenosylmethioninamine + CO2  (cytosol)

24. Carbamoyl-phosphate synthase (glutamine-hydrolysing), EC 6.3.5.5
   2 ATP + L-Glutamine + H2O + Bicarbonate → 2 ADP + Carbamoyl phosphate + L-Glutamate + 2 H+ + Phosphate  (cytosol)
   Genes: WP_002730256.1 or WP_002730257.1 or (WP_002730256.1 and WP_002730257.1)

25. Succinate-semialdehyde dehydrogenase (NAD), EC 1.2.1.24
   H2O + NAD+ + Succinic semialdehyde → 2 H+ + NADH + Succinate  (cytosol)
   Genes: WP_002730988.1

26. Succinate-semialdehyde dehydrogenase (NADP), EC 1.2.1.79
   H2O + NADP+ + Succinic semialdehyde → 2 H+ + NADPH + Succinate  (cytosol)
   Genes: WP_002730988.1

Genes: WP_002726989.1, WP_002729200.1, WP_002730993.1, WP_002726706.1, WP_002730281.1, WP_002729095.1, WP_002728629.1, WP_002730256.1, WP_002730257.1, WP_002729641.1, WP_040567030.1, WP_002725492.1, WP_002730345.1, WP_002730280.1, WP_002725153.1, WP_002728750.1, WP_002730988.1